# Hspd1
Organism: Mus musculus (translated from human by orthology)
Evidence: text mining, prediction, high-throughput screens or automatic expansion of pathway diagrams; not curated as such by hand
Identifier: P63038
Protein name: 60 kDa heat shock protein, mitochondrial

Text-mined or predicted regulation:
Igf1r acts on Hspd1 [NetworKIN; PMID 17570479]
Transcription factors without a cited paper, each regulates transcription of Hspd1: Atf3, Ep300, Hnf4g, Hsf1, Ppargc1a [ENCODE-proximal]; Cebpa, Egr1, Foxa1, Mitf, Prdm14, Stat1, Tfap2c, Vdr [PAZAR, DoRothEA confidence D]; E2f4, Myb [RegNetwork, TRED, DoRothEA confidence D]; Hnf4a [ENCODE-proximal, PAZAR, DoRothEA confidence D]; Lef1, Mxi1, Smad5, Tgif2 [ReMap, DoRothEA confidence D]
Phosphorylation at Tyr227 by Igf1r [KEA; PMID 17570479]